Organism: Asparagus officinalis
Source: MapMan bin assignment (PLAZA 5.0)

Genes assigned to this bin (61):
evm.TU.AsparagusV1_01.1035.V1.1, evm.TU.AsparagusV1_01.1895.V1.1, evm.TU.AsparagusV1_01.3361.V1.1, evm.TU.AsparagusV1_01.3514.V1.1, evm.TU.AsparagusV1_01.3626.V1.1, evm.TU.AsparagusV1_01.391.V1.1, evm.TU.AsparagusV1_02.1301.V1.1, evm.TU.AsparagusV1_02.1482.V1.1, evm.TU.AsparagusV1_02.1761.V1.1, evm.TU.AsparagusV1_02.1983.V1.1, evm.TU.AsparagusV1_02.1999.V1.1, evm.TU.AsparagusV1_02.311.V1.1, evm.TU.AsparagusV1_02.478.V1.1, evm.TU.AsparagusV1_02.710.V1.1, evm.TU.AsparagusV1_02.711.V1.1, evm.TU.AsparagusV1_03.1251.V1.1, evm.TU.AsparagusV1_03.1493.V1.1, evm.TU.AsparagusV1_03.1562.V1.1, evm.TU.AsparagusV1_03.2544.V1.1, evm.TU.AsparagusV1_03.2645.V1.1, evm.TU.AsparagusV1_03.423.V1.1, evm.TU.AsparagusV1_03.429.V1.1, evm.TU.AsparagusV1_03.562.V1.1, evm.TU.AsparagusV1_04.1194.V1.1, evm.TU.AsparagusV1_04.1319.V1.1,
evm.TU.AsparagusV1_04.1357.V1.1, evm.TU.AsparagusV1_04.1748.V1.1, evm.TU.AsparagusV1_04.2188.V1.1, evm.TU.AsparagusV1_04.683.V1.1, evm.TU.AsparagusV1_05.1583.V1.1, evm.TU.AsparagusV1_05.1585.V1.1, evm.TU.AsparagusV1_05.1588.V1.1, evm.TU.AsparagusV1_05.1643.V1.1, evm.TU.AsparagusV1_05.1660.V1.1, evm.TU.AsparagusV1_05.3133.V1.1, evm.TU.AsparagusV1_05.35.V1.1, evm.TU.AsparagusV1_05.496.V1.1, evm.TU.AsparagusV1_05.878.V1.1, evm.TU.AsparagusV1_06.1811.V1.1, evm.TU.AsparagusV1_07.1601.V1.1, evm.TU.AsparagusV1_07.1698.V1.1, evm.TU.AsparagusV1_07.2340.V1.1, evm.TU.AsparagusV1_07.3241.V1.1, evm.TU.AsparagusV1_07.3537.V1.1, evm.TU.AsparagusV1_07.3632.V1.1, evm.TU.AsparagusV1_07.469.V1.1, evm.TU.AsparagusV1_08.1936.V1.1, evm.TU.AsparagusV1_08.2351.V1.1, evm.TU.AsparagusV1_08.2889.V1.1, evm.TU.AsparagusV1_08.3025.V1.1,
evm.TU.AsparagusV1_08.3068.V1.1, evm.TU.AsparagusV1_08.994.V1.1, evm.TU.AsparagusV1_09.480.V1.1, evm.TU.AsparagusV1_09.991.V1.1, evm.TU.AsparagusV1_10.1536.V1.1, evm.TU.AsparagusV1_10.1541.V1.1, evm.TU.AsparagusV1_10.158.V1.1, evm.TU.AsparagusV1_10.1797.V1.1, evm.TU.AsparagusV1_Unassigned.379.V1.1, evm.TU.AsparagusV1_Unassigned.410.V1.1, evm.TU.AsparagusV1_Unassigned.793.V1.1

MapMan bin: Multi-process regulation > calcium-dependent signalling > calcium sensor (CML)
Identifier: 27.7.2
Parent bin: Multi-process regulation > calcium-dependent signalling
